A KEGG organism pathway
Organism: Molothrus ater (brown-headed cowbird) (Eukaryotes > Animals > Birds > Passeriformes)
Derived from the reference map by orthology, which does not show that the pathway is active here.
Only part of this genome's gene assignments is listed here.

## Interactions and regulation (reference wiring, genes placed by orthology)
- Acetylcholine activates CHRM2/CHRM3/CHRM5.
- L-Adrenaline/L-Noradrenaline activates ADRA1A group (ADRA1A, ADRA1B, ADRA1D, ADRA2A, ADRA2C, ADRB1).
- Dopamine activates DRD1 group (DRD1, DRD2, DRD3, DRD4, DRD5, 118688534 [DRD5]).
- F2 activates F2R/F2RL2/F2RL3.
- 118685796 [AVP] activates AVPR1A/AVPR1B.
- Anandamide/2-Arachidonoylglycerol activates CNR1.
- 2-Acetyl-1-alkyl-sn-glycero-3-phosphocholine activates PTAFR.
- CRH activates CRHR2.
- LYPD6 activates CHRNA1 group (CHRNA1, CHRNA3, CHRNA4, CHRNA5, CHRNA6, CHRNA7, CHRNA10, CHRNB2, CHRNB3, CHRNB4, CHRND, CHRNG, 118698979 [CHRNA7]).
- N-Acetylaspartylglutamate activates GRIN1 group (GRIN1, GRIN2A, GRIN2C, GRIN3B).
- 4-Aminobutanoate activates GABRA4 group (GABRA4, GABRA5, GABRA2, GABRA6, GABRA1, GABRB1, GABRB3, GABRB2, GABRD, GABRG1, GABRG3, GABRG2, GABRP, 118698644 [GABRA], 118688246 [GABRP], 118698796 [GABRQ]).
- Acetylcholine activates CHRNA1 group.
- Serotonin activates HTR1B group (HTR1B, HTR1E, HTR1F, HTR1D, HTR1A, HTR2B, HTR2A, HTR2C, HTR5A, HTR6, HTR7, 118689186 [HTR5], 118686637 [HTR7]).
- Histamine activates HRH1/HRH2/118686024 [HRH2].
- MLN activates MLNR.
- GCG activates GLP2R.
- ATP/UTP/ADP activates P2RX3 group (P2RX3, P2RX4, P2RX5, P2RX6).
- L-Glutamate activates GRIA2 group (GRIA2, GRIA3, GRIA4, GRIK2, GRIK3, GRIK4, GRID2, GRIN1, GRIN2A, GRIN2C, GRIN3B, 118699944 [GRIK1]).
- L-Aspartate activates GRIA2 group.
- L-Cysteate activates GRIA2 group.
- L-Homocysteic acid activates GRIA2 group.
- APELA activates APLNR.
- APLN activates APLNR.
- NPY activates NPY1R/NPY2R/NPY5R.
- FSHB/CGA activates FSHR.
- CGA activates 118685722 [LHCGR].
- Melatonin activates MTNR1A/GPR50/MTNR1B.
- 1-Acyl-sn-glycerol 3-phosphate activates LPAR4/LPAR1.
- Glycine activates GLRA1/GLRA2/GLRA3.
- beta-Alanine activates GLRA1/GLRA2/GLRA3.
- Taurine activates GLRA1/GLRA2/GLRA3.
- N-Arachidonyldopamine activates 118694048 [TRPV1].
- NMB activates NMBR/GRPR.
- 118701232 [C3] activates C3AR1.
- Bombesin activates NMBR/GRPR.
- PDYN activates OPRD1/OPRK1/OPRM1.
- Morphine activates OPRD1/OPRK1/OPRM1.
- Endomorphin-1/Endomorphin-2 activates OPRD1/OPRK1/OPRM1.
- Prostaglandin D2 activates PTGDR.
- Prostaglandin E2 activates PTGER2/PTGER4.
- Sphingosine 1-phosphate/Sphinganine 1-phosphate activates S1PR2/S1PR4.
- VIP activates VIPR1/118701715 [VIPR1].
- N-Oleoyldopamine activates 118694048 [TRPV1].
- Anandamide activates 118694048 [TRPV1].
- Palmitoylethanolamide activates 118694048 [TRPV1].
- CCK activates CCKAR.
- SST activates SSTR2 group (SSTR2, SSTR3, SSTR4, SSTR5).
- Prostaglandin F2alpha activates PTGFR.
- Thromboxane A2 activates TBXA2R.
- L-Glutamate/L-Aspartate/L-Cysteate activates GRM1 group (GRM1, GRM2, GRM3, GRM4, GRM5, GRM7, 118700919 [GRM6]).
- GH1 activates GHR.
- Cortisol activates NR3C1.
- Triiodothyronine/Thyroxine activates THRB.
- EDN1 activates EDNRA.
- TAC1 activates TACR1.
- Adenosine activates ADORA2A/ADORA2B/118696387 [ADORA1].
- ATP/UTP/ADP activates P2RY2 group (P2RY2, P2RY4, LPAR6, LPAR4, 118698165 [P2RY1], 118698727 [P2RY10]).
- Leukotriene C4/Leukotriene D4/Leukotriene E4 activates CYSLTR1/CYSLTR2.
- 4-Aminobutanoate activates GABBR2/GPR156.
- LEP/118698187 [LEP] activates LEPR.
- PRL/118698468 [PRL] activates PRLR.
- Progesterone activates PGRMC2/PGRMC1.
- Progesterone activates PGRMC2/PGRMC1.

## Genes
- F2 (118687932): coagulation factor II (thrombin) [K01313; EC 3.4.21.5]
- F2R (118698967): coagulation factor II (thrombin) receptor [K03914]
- BDKRB2 (118687715): bradykinin receptor B2 [K03916]
- 118701232: venom factor-like [K03990]
- C3AR1 (118683940): C3a anaphylatoxin chemotactic receptor [K04009]
- CHRM2 (118698237): muscarinic acetylcholine receptor M2 [K04130]
- CHRM3 (118685167): muscarinic acetylcholine receptor M3 [K04131]
- CHRM5 (118687745): muscarinic acetylcholine receptor M5 [K04133]
- ADRA1A (118695275): adrenergic receptor alpha-1A [K04135]
- ADRA1B (118692330): adrenergic receptor alpha-1B [K04136]
- ADRA1D (118686279): adrenergic receptor alpha-1D [K04137]
- ADRA2A (118688555): adrenergic receptor alpha-2A [K04138]
- ADRA2C (118686572): adrenergic receptor alpha-2C [K04140]
- ADRB1 (118688566): adrenergic receptor beta-1 [K04141]
- DRD1 (118692267): dopamine receptor D1 [K04144]
- DRD2 (118695774): dopamine receptor D2 [K04145]
- DRD3 (118692899): dopamine receptor D3 [K04146]
- DRD4 (118687420): dopamine receptor D4 [K04147]
- HRH1 (118691663): histamine receptor H1 [K04149]
- 118686024: histamine receptor H2 [K04150]
- HRH2 (118692118): histamine receptor H2 [K04150]
- HTR1B (118685535): 5-hydroxytryptamine receptor 1 [K04153]
- HTR1E (118685636): 5-hydroxytryptamine receptor 1 [K04153]
- HTR1F (118690869): 5-hydroxytryptamine receptor 1 [K04153]
- HTR1D (118695592): 5-hydroxytryptamine receptor 1 [K04153]
- HTR1A (118699817): 5-hydroxytryptamine receptor 1 [K04153]
- HTR2B (118690070): 5-hydroxytryptamine receptor 2 [K04157]
- HTR2A (118691006): 5-hydroxytryptamine receptor 2 [K04157]
- HTR2C (118698545): 5-hydroxytryptamine receptor 2 [K04157]
- 118689186: 5-hydroxytryptamine receptor 5 [K04161]
- HTR5A (118701795): 5-hydroxytryptamine receptor 5 [K04161]
- HTR6 (118694856): 5-hydroxytryptamine receptor 6 [K04162]
- 118686637: 5-hydroxytryptamine receptor 7 [K04163]
- HTR7 (118688356): 5-hydroxytryptamine receptor 7 [K04163]
- AGTR1 (118690201): angiotensin II receptor type 1 [K04166]
- AGTR2 (118698754): angiotensin II receptor type 2 [K04167]
- NMBR (118685061): neuromedin B receptor [K04168]
- GRPR (118693821): gastrin-releasing peptide receptor [K04169]
- APLNR (118687592): apelin receptor [K04174]
- CCKAR (118686500): cholecystokinin A receptor [K04194]
- EDNRA (118686676): endothelin receptor type A [K04197]
- MC2R (118701939): melanocortin 2 receptor [K04200]
- MC4R (118684423): melanocortin 4 receptor [K04202]
- NPY1R (118686430): neuropeptide Y receptor type 1 [K04204]
- NPY2R (118686541): neuropeptide Y receptor type 2 [K04205]
- NPY5R (118685958): neuropeptide Y receptor type 5 [K04207]
- NTSR1 (118694502): neurotensin receptor 1 [K04211]
- OPRD1 (118695614): delta-type opioid receptor [K04213]
- OPRK1 (118683964): kappa-type opioid receptor [K04214]
- OPRM1 (118684892): mu-type opioid receptor [K04215]
- SSTR2 (118693952): somatostatin receptor 2 [K04218]
- SSTR3 (118698329): somatostatin receptor 3 [K04219]
- SSTR4 (118685413): somatostatin receptor 4 [K04220]
- SSTR5 (118692756): somatostatin receptor 5 [K04221]
- TACR1 (118695348): tachykinin receptor 1 [K04222]
- AVPR1A (118698459): arginine vasopressin receptor 1A [K04226]
- AVPR1B (118696357): arginine vasopressin receptor 1B [K04227]
- OXTR (118691673): oxytocin receptor [K04229]
- F2RL2 (118699605): coagulation factor II (thrombin) receptor-like 2 [K04235]
- F2RL3 (118697099): coagulation factor II (thrombin) receptor-like 3 [K04236]
- HCRTR2 (118684528): hypocretin (orexin) receptor 2 [K04239]
- UTS2R (118693623): urotensin 2 receptor [K04241]
- 118693625: urotensin 2 receptor [K04241]
- FSHR (118685166): follicle stimulating hormone receptor [K04247]
- 118685722: lutropin-choriogonadotropic hormone receptor [K04248]
- PTGER2 (118687368): prostaglandin E receptor 2 [K04259]
- PTGER4 (118699343): prostaglandin E receptor 4 [K04261]
- PTGFR (118689235): prostaglandin F receptor [K04262]
- TBXA2R (118697058): thromboxane A2 receptor [K04264]
- 118696387: adenosine receptor A1 [K04265]
- ADORA2A (118693140): adenosine receptor A2a [K04266]
- ADORA2B (118694308): adenosine receptor A2b [K04267]
- P2RY2 (118699987): P2Y purinoceptor 2 [K04269]
- 118698165: P2Y purinoceptor 1-like [K04270]
- P2RY4 (118698668): P2Y purinoceptor 4 [K04271]
- LPAR6 (118691694): lysophosphatidic acid receptor 6 [K04273]
- 118698727: P2Y purinoceptor 10 [K04274]
- LPAR4 (118698717): lysophosphatidic acid receptor 4 [K04275]
- CNR1 (118684574): cannabinoid receptor 1 [K04277]
- PTAFR (118695629): platelet-activating factor receptor [K04279]
- 118690781: gonadotropin-releasing hormone II receptor-like [K04280]
- 118690783: LOW QUALITY PROTEIN: gonadotropin-releasing hormone II receptor-like [K04280]
- 118690959: gonadotropin-releasing hormone II receptor-like [K04280]
- 118694685: thyrotropin-releasing hormone receptor [K04282]
- TRHR (118695402): thyrotropin-releasing hormone receptor [K04282]
- GHSR (118689910): growth hormone secretagogue receptor [K04284]
- MTNR1A (118686642): melatonin receptor type 1A [K04285]
- GPR50 (118698847): melatonin receptor type 1A [K04285]
- MTNR1B (118692886): melatonin receptor type 1B [K04286]
- LPAR1 (118699578): lysophosphatidic acid receptor 1 [K04289]
- S1PR2 (118697466): sphingosine 1-phosphate receptor 2 [K04292]
- S1PR4 (118696931): sphingosine 1-phosphate receptor 4 [K04293]
- RXFP1 (118686759): relaxin family peptide receptor 1 [K04306]
- 118686817: prolactin releasing hormone receptor [K04314]
- PRLHR (118688284): prolactin releasing hormone receptor [K04314]
- 118693612: melanin-concentrating hormone receptor 1 [K04320]
- CYSLTR1 (118698794): cysteinyl leukotriene receptor 1 [K04322]
- CYSLTR2 (118690386): cysteinyl leukotriene receptor 2 [K04323]
- PTGDR (118687157): prostaglandin D2 receptor [K04332]
- CRHR2 (118701769): corticotropin releasing hormone receptor 2 [K04579]
- GLP2R (118693986): glucagon-like peptide 2 receptor [K04582]
- GHRHR (118694884): growth hormone releasing hormone receptor [K04584]
- 118696513: parathyroid hormone receptor 1 [K04585]
- PTH1R (118701869): parathyroid hormone receptor 1 [K04585]
- SCTR (118688871): secretin receptor [K04588]
- VIPR1 (118684185): vasoactive intestinal peptide receptor 1 [K04589]
- 118701715: vasoactive intestinal peptide receptor 1 [K04589]
- GRM1 (118684628): LOW QUALITY PROTEIN: metabotropic glutamate receptor 1 [K04603]
- GRM5 (118689283): metabotropic glutamate receptor 5 [K04604]
- GRM2 (118691842): metabotropic glutamate receptor 2 [K04605]
- GRM3 (118698456): metabotropic glutamate receptor 3 [K04606]
- GRM4 (118696206): metabotropic glutamate receptor 4 [K04607]
- 118700919: metabotropic glutamate receptor 6 [K04608]
- GRM7 (118691750): metabotropic glutamate receptor 7 [K04609]
- GABBR2 (118697001): gamma-aminobutyric acid type B receptor [K04615]
- GPR156 (118693840): gamma-aminobutyric acid type B receptor-like [K04617]
- CHRNA1 (118688843): nicotinic acetylcholine receptor alpha-1 [K04803]
- CHRNA3 (118690666): nicotinic acetylcholine receptor alpha-3 [K04805]
- CHRNA4 (118694754): nicotinic acetylcholine receptor alpha-4 [K04806]
- CHRNA5 (118690667): nicotinic acetylcholine receptor alpha-5 [K04807]
- CHRNA6 (118699280): nicotinic acetylcholine receptor alpha-6 [K04808]
- CHRNA7 (118690638): nicotinic acetylcholine receptor alpha-7 [K04809]
- 118698979: nicotinic acetylcholine receptor alpha-7 [K04809]
- CHRNA10 (118688316): nicotinic acetylcholine receptor alpha-10 [K04811]
- CHRNB2 (118695970): nicotinic acetylcholine receptor beta-2 [K04813]
- CHRNB3 (118699820): nicotinic acetylcholine receptor beta-3 [K04814]
- CHRNB4 (118690712): nicotinic acetylcholine receptor beta-4 [K04815]
- CHRND (118690143): nicotinic acetylcholine receptor delta [K04816]
- CHRNG (118690189): nicotinic acetylcholine receptor gamma [K04818]
- LEPR (118689853): leptin receptor [K05062]
- GHR (118699559): growth hormone receptor [K05080]
- PRLR (118699514): prolactin receptor [K05081]
- GABRA4 (118686139): gamma-aminobutyric acid receptor subunit alpha [K05175]
- GABRA5 (118686597): gamma-aminobutyric acid receptor subunit alpha [K05175]
- GABRA2 (118686728): gamma-aminobutyric acid receptor subunit alpha [K05175]
- GABRA6 (118692094): gamma-aminobutyric acid receptor subunit alpha [K05175]
- GABRA1 (118692095): gamma-aminobutyric acid receptor subunit alpha [K05175]
- 118698644: gamma-aminobutyric acid receptor subunit alpha [K05175]
- GABRB1 (118686115): gamma-aminobutyric acid receptor subunit beta [K05181]
- GABRB3 (118687659): gamma-aminobutyric acid receptor subunit beta [K05181]
- GABRB2 (118691948): gamma-aminobutyric acid receptor subunit beta [K05181]
- GABRD (118694850): gamma-aminobutyric acid receptor subunit delta [K05184]
- GABRG1 (118686044): gamma-aminobutyric acid receptor subunit gamma [K05186]
- GABRG3 (118686144): gamma-aminobutyric acid receptor subunit gamma [K05186]
- GABRG2 (118692092): gamma-aminobutyric acid receptor subunit gamma [K05186]
- 118688246: gamma-aminobutyric acid receptor subunit pi [K05189]
- GABRP (118692329): gamma-aminobutyric acid receptor subunit pi [K05189]
- 118698796: gamma-aminobutyric acid receptor subunit theta [K05192]
- GLRA1 (118692084): glycine receptor alpha-1 [K05193]
- GLRA2 (118687297): glycine receptor alpha-2 [K05194]
- GLRA3 (118686179): glycine receptor alpha-3 [K05195]
- GRIA2 (118685893): glutamate receptor 2 [K05198]
- GRIA3 (118698591): glutamate receptor 3 [K05199]
- GRIA4 (118693210): glutamate receptor 4 [K05200]
- 118699944: glutamate receptor, ionotropic kainate 1 [K05201]
- GRIK2 (118684641): glutamate receptor, ionotropic kainate 2 [K05202]
- GRIK3 (118695405): glutamate receptor, ionotropic kainate 3 [K05203]
- GRIK4 (118695724): glutamate receptor, ionotropic kainate 4 [K05204]
- GRID2 (118686158): glutamate receptor delta-2 subunit [K05207]
- GRIN1 (118693292): glutamate receptor ionotropic, NMDA 1 [K05208]
- GRIN2A (118692488): glutamate receptor ionotropic, NMDA 2A [K05209]
- GRIN2C (118693759): glutamate receptor ionotropic, NMDA 2C [K05211]
- GRIN3B (118697063): glutamate receptor ionotropic, NMDA 3B [K05214]
- P2RX3 (118687025): P2X purinoceptor 3 [K05217]
- P2RX4 (118693191): P2X purinoceptor 4 [K05218]
- P2RX5 (118694156): P2X purinoceptor 5 [K05219]
- P2RX6 (118692943): P2X purinoceptor 6 [K05221]
- 118694048: transient receptor potential cation channel subfamily V member 1 [K05222]
- NMB (118690747): neuromedin B [K05223]
- APLN (118698804): apelin [K05225]
- CCK (118684179): cholecystokinin [K05226]
- NPY (118684106): neuropeptide Y [K05232]
- SST (118690374): somatostatin [K05237]
- TAC1 (118701894): tachykinin 1 [K05239]
- 118685796: arginine vasopressin [K05242]
- GAL (118687785): galanin [K05244]
- FSHB (118687544): follitropin subunit beta [K05250]
- CRH (118684372): corticotropin-releasing hormone [K05256]
- GCG (118688906): glucagon [K05259]
- ADCYAP1 (118701615): pituitary adenylate cyclase-activating polypeptide [K05262]
- VIP (118685277): vasoactive intestinal peptide [K05264]
- MLN (118696177): motilin [K05265]
- MLNR (118685162): motilin receptor [K05266]
- LEP (118697944): leptin [K05424]
- 118698187: leptin [K05424]
- GH1 (118696598): growth hormone [K05438]
- 118698468: prolactin [K05439]
- PRL (118701642): prolactin [K05439]
- NR3C1 (118691941): glucocorticoid receptor [K05771]
- DRD5 (118686645): dopamine receptor D5 [K05840]
- 118688534: dopamine receptor D5 [K05840]
- THRB (118701032): thyroid hormone receptor beta [K08362]
- RXFP3 (118699788): relaxin family peptide receptor 3 [K08397]
- CGA (118685232): glycoprotein hormones alpha chain [K08522]
- PDYN (118694661): proenkephalin B (prodynorphin) [K15840]
- EDN1 (118684272): endothelin-1 [K16366]
- PGRMC2 (118686588): membrane-associated progesterone receptor component [K17278]
- PGRMC1 (118698513): membrane-associated progesterone receptor component [K17278]
- APELA (118686772): apelin receptor early endogenous ligand [K25355]
- LYPD6 (118688682): Ly-6/uPAR domain-containing protein 6 [K25367]
- NMS (118688502): neuromedin S [K25690]

The pathway described above: Neuroactive ligand-receptor interaction - Molothrus ater (brown-headed cowbird)
KEGG pathway mate04080
Class: Environmental Information Processing > Signaling molecules and interaction
